Lipoprotein biosynthesis (signal peptide cleavage) in Pseudosporangium ferrugineum

Class: Protein modification. Proteins placed by automatic annotation (unreviewed entries).

Other members. Genes: lspA (CLV70_105234, A0A2T0S9G0)
